Organism: Gordonibacter urolithinfaciens DSM 27213T, genome GCF_900199375.1 (Actinomycetota); 22 of 26 orthologous groups of one pathway present.

- AlaS, Alanyl-tRNA synthetase (COG0013; EC 6.1.1.7): BN3560_RS09535 (WP_096227866.1, 882 aa)
  tRNA(Ala) + L-alanine + ATP = L-alanyl-tRNA(Ala) + AMP + diphosphate
- ArgS, Arginyl-tRNA synthetase (COG0018; EC 6.1.1.19): BN3560_RS01570 (WP_096226760.1, 575 aa)
  tRNA(Arg) + L-arginine + ATP = L-arginyl-tRNA(Arg) + AMP + diphosphate
- AspS, Aspartyl-tRNA synthetase (COG0173; EC 6.1.1.12): BN3560_RS05060 (WP_096227246.1, 592 aa)
  tRNA(Asp) + L-aspartate + ATP = L-aspartyl-tRNA(Asp) + AMP + diphosphate
- CysS, Cysteinyl-tRNA synthetase (COG0215; EC 6.1.1.16): BN3560_RS04510 (WP_096227164.1, 503 aa)
  tRNA(Cys) + L-cysteine + ATP = L-cysteinyl-tRNA(Cys) + AMP + diphosphate
- GatA, Asp-tRNAAsn/Glu-tRNAGln amidotransferase A subunit or related amidase (COG0154; EC 6.3.5.7): BN3560_RS11350 (WP_096228129.1, 501 aa)
  L-glutamyl-tRNA(Gln) + L-glutamine + ATP + H2O = L-glutaminyl-tRNA(Gln) + L-glutamate + ADP + phosphate + H(+)
- GatB, Asp-tRNAAsn/Glu-tRNAGln amidotransferase B subunit (COG0064): BN3560_RS11355 (WP_096228130.1, 525 aa)
- GatC, Asp-tRNAAsn/Glu-tRNAGln amidotransferase C subunit (COG0721): BN3560_RS11345 (WP_041239741.1, 103 aa)
- GlyS, Glycyl-tRNA synthetase beta subunit (COG0751; EC 6.1.1.14): BN3560_RS13395 (WP_096228436.1, 696 aa)
  tRNA(Gly) + glycine + ATP = glycyl-tRNA(Gly) + AMP + diphosphate
- GlyQ, Glycyl-tRNA synthetase alpha subunit (COG0752; EC 6.1.1.14): BN3560_RS13390 (WP_087191641.1, 320 aa)
  tRNA(Gly) + glycine + ATP = glycyl-tRNA(Gly) + AMP + diphosphate
- HisS, Histidyl-tRNA synthetase (COG0124; EC 6.1.1.21): BN3560_RS09370 (WP_096227843.1, 453 aa)
  tRNA(His) + L-histidine + ATP = L-histidyl-tRNA(His) + AMP + diphosphate + H(+)
- IleS, Isoleucyl-tRNA synthetase (COG0060; EC 6.1.1.5): BN3560_RS13980 (WP_096228513.1, 953 aa)
  tRNA(Ile) + L-isoleucine + ATP = L-isoleucyl-tRNA(Ile) + AMP + diphosphate
- LeuS, Leucyl-tRNA synthetase (COG0495; EC 6.1.1.4): BN3560_RS05845 (WP_096227365.1, 857 aa)
  tRNA(Leu) + L-leucine + ATP = L-leucyl-tRNA(Leu) + AMP + diphosphate
- LysU, Lysyl-tRNA synthetase (class II) (COG1190; EC 6.1.1.6): BN3560_RS04540 (WP_096227167.1, 659 aa)
  tRNA(Lys) + L-lysine + ATP = L-lysyl-tRNA(Lys) + AMP + diphosphate
- MetG, Methionyl-tRNA synthetase (COG0143; EC 6.1.1.10): BN3560_RS05175 (WP_096227262.1, 531 aa), BN3560_RS11440 (WP_231897392.1, 684 aa)
  tRNA(Met) + L-methionine + ATP = L-methionyl-tRNA(Met) + AMP + diphosphate
- PheS, Phenylalanyl-tRNA synthetase alpha subunit (COG0016; EC 6.1.1.20): BN3560_RS04385 (WP_096227147.1, 353 aa)
  tRNA(Phe) + L-phenylalanine + ATP = L-phenylalanyl-tRNA(Phe) + AMP + diphosphate + H(+)
- PheT, Phenylalanyl-tRNA synthetase beta subunit (COG0072; EC 6.1.1.20): BN3560_RS04380 (WP_096227146.1, 825 aa)
  tRNA(Phe) + L-phenylalanine + ATP = L-phenylalanyl-tRNA(Phe) + AMP + diphosphate + H(+)
- ProS, Prolyl-tRNA synthetase (COG0442; EC 6.1.1.15): BN3560_RS04850 (WP_096227214.1, 585 aa)
  tRNA(Pro) + L-proline + ATP = L-prolyl-tRNA(Pro) + AMP + diphosphate
- SerS, Seryl-tRNA synthetase (COG0172; EC 6.1.1.11): BN3560_RS06610 (WP_096227476.1, 429 aa)
  (1) tRNA(Ser) + L-serine + ATP = L-seryl-tRNA(Ser) + AMP + diphosphate + H(+). (2) tRNA(Sec) + L-serine + ATP = L-seryl-tRNA(Sec) + AMP + diphosphate + H(+)
- TrpS, Tryptophanyl-tRNA synthetase (COG0180; EC 6.1.1.2): BN3560_RS12945 (WP_096228367.1, 348 aa)
  tRNA(Trp) + L-tryptophan + ATP = L-tryptophyl-tRNA(Trp) + AMP + diphosphate + H(+)
- TyrS, Tyrosyl-tRNA synthetase (COG0162; EC 6.1.1.1): BN3560_RS04210 (WP_096227122.1, 403 aa)
  tRNA(Tyr) + L-tyrosine + ATP = L-tyrosyl-tRNA(Tyr) + AMP + diphosphate + H(+)
- ThrS, Threonyl-tRNA synthetase (COG0441; EC 6.1.1.3): BN3560_RS01445 (WP_096226733.1, 637 aa)
  tRNA(Thr) + L-threonine + ATP = L-threonyl-tRNA(Thr) + AMP + diphosphate + H(+)
- ValS, Valyl-tRNA synthetase (COG0525; EC 6.1.1.9): BN3560_RS01455 (WP_096226736.1, 896 aa)
  tRNA(Val) + L-valine + ATP = L-valyl-tRNA(Val) + AMP + diphosphate
Not found in this genome: AsnS (COG0017), GRS1 (COG0423), LysS (COG1384), SepRS (COG2024)

Pathway or system: Aminoacyl-tRNA synthetases.
